# Protein biosynthesis > ribosome biogenesis > small ribosomal subunit (SSU) > SSU proteome > component RPS24

Organism: Triticum aestivum
Source: MapMan bin assignment (PLAZA 5.0)

Genes assigned to this bin (8):
LOC123147979, LOC123062030, LOC123156961, LOC123165192, LOC123137260, LOC123144447, LOC123070751, LOC123074740

Identifier: 17.1.3.1.25
Parent bin: Protein biosynthesis > ribosome biogenesis > small ribosomal subunit (SSU) > SSU proteome
